EMBL GEMs Marinomonas polaris DSM 16579: Amino acids and related molecules
Organism: Marinomonas polaris DSM 16579
4 reactions and 2 genes.
The model file names no subsystems; reactions are grouped by the subsystem or pathway that their identifiers have in BiGG, VMH, KEGG or MetaCyc, so a group may be only a fragment of its pathway.

reaction | equation | compartment | EC | gene rule | PMID
Dihydroxy acid dehydratase  2 3 dihydroxy 3 methylpentanoate | (R)-2,3-Dihydroxy-3-methylpentanoate -> H2O + R 2 Oxo 3 methylpentanoate | cytosol | - | WP_072839232.1 | -
Isoleucine dehydrogenase | H2O + L-Isoleucine + Nicotinamide adenine dinucleotide <-> H+ + Nicotinamide adenine dinucleotide - reduced + Ammonium + R 2 Oxo 3 methylpentanoate | cytosol | 1.4.1.20, 1.4.1.9 | - | -
L methionine S oxide reductase  trdrd | Reduced thioredoxin + L Methionine S oxide -> H2O + L-Methionine + Oxidized thioredoxin | cytosol | 1.8.4.13, 1.8.4.14 | WP_072840117.1 | -
L methionine S oxide reductase  H2O2 | Hydrogen peroxide + L-Methionine -> H2O + L Methionine S oxide | cytosol | - | WP_072840117.1 | -

Genes: WP_072839232.1, WP_072840117.1